MapMan bin: Nucleotide metabolism > purines > extracellular ATP > apyrase (APY)
Species: Micromonas commoda
Database: MapMan bin assignment (PLAZA 5.0)
Identifier: 6.1.6.2
Parent bin: Nucleotide metabolism > purines > extracellular ATP

Genes assigned to this bin (1):
- MCO12G406
